Organism: Homo sapiens

Predicted complexes listed under this subunit:
- CIMIP4, [this subunit] [hu.MAP, hu.MAP3]

Subunit: RTL9